# Carbohydrate metabolism > mannose metabolism > phosphosugar phosphatase

Organism: Vaccinium macrocarpon
Source: MapMan bin assignment (PLAZA 5.0)

Genes assigned to this bin (3):
- vmacro00356
- vmacro13536
- vmacro00354

Identifier: 3.6.4
Parent bin: Carbohydrate metabolism > mannose metabolism
